Motor proteins - Opisthocomus hoazin (hoatzin)
KEGG pathway oha04814
Organism: Opisthocomus hoazin (hoatzin) (Eukaryotes > Animals > Birds > other Neoaves)
The steps and any description are KEGG's general ones. This genome's genes are matched to them by orthology.
Class: Cellular Processes > Cell motility

Genes:
- DYNC1H1 (104331579): LOW QUALITY PROTEIN: cytoplasmic dynein 1 heavy chain 1 [K10413]
- DYNC2H1 (104333062): cytoplasmic dynein 2 heavy chain 1 [K10414]
- DYNC1I2 (104328974): cytoplasmic dynein 1 intermediate chain 2 isoform X1 [K10415]
- DYNC1I1 (104330910): cytoplasmic dynein 1 intermediate chain 1 [K10415]
- DYNC1LI1 (104332658): cytoplasmic dynein 1 light intermediate chain 1 [K10416]
- DYNC1LI2 (104338257): cytoplasmic dynein 1 light intermediate chain 2 [K10416]
- DYNC2LI1 (104327928): cytoplasmic dynein 2 light intermediate chain 1 [K10417]
- DYNLL2 (104328041): dynein light chain 2, cytoplasmic [K10418]
- 104331425: dynein light chain 1, cytoplasmic [K10418]
- 104331444: dynein light chain 1, cytoplasmic-like [K10418]
- DYNLRB1 (104334563): dynein light chain roadblock-type 1 [K10419]
- DYNLRB2 (104339233): dynein light chain roadblock-type 2 [K10419]
- DYNLT1 (104330838): dynein light chain Tctex-type 1 [K10420]
- DYNLT3 (104338644): dynein light chain Tctex-type 3 [K10420]
- DYNLT2 (104335568): LOW QUALITY PROTEIN: tctex1 domain-containing protein 3 [K25419]
- DNAH11 (104326584): LOW QUALITY PROTEIN: dynein heavy chain 11, axonemal [K10408]
- DNAH8 (104326688): LOW QUALITY PROTEIN: dynein heavy chain 8, axonemal [K10408]
- DNAH10 (104327602): LOW QUALITY PROTEIN: dynein heavy chain 10, axonemal [K10408]
- DNAH9 (104330951): dynein heavy chain 9, axonemal [K10408]
- DNAH7 (104332538): dynein heavy chain 7, axonemal [K10408]
- DNAH5 (104333097): dynein heavy chain 5, axonemal [K10408]
- DNAH12 (104333204): dynein heavy chain 12, axonemal [K10408]
- DNAH3 (104333704): LOW QUALITY PROTEIN: dynein heavy chain 3, axonemal [K10408]
- 104335546: LOW QUALITY PROTEIN: dynein heavy chain 5, axonemal-like [K10408]
- DNAH1 (104336644): dynein heavy chain 1, axonemal [K10408]
- DNAI1 (104336820): dynein intermediate chain 1, axonemal [K10409]
- DNAI2 (104330674): dynein intermediate chain 2, axonemal [K11143]
- DNAI3 (104338874): LOW QUALITY PROTEIN: WD repeat-containing protein 63 [K24722]
- DNAI4 (104327210): LOW QUALITY PROTEIN: WD repeat-containing protein 78 [K24723]
- DNALI1 (104334667): axonemal dynein light intermediate polypeptide 1 [K10410]
- DNAL1 (104328130): dynein light chain 1, axonemal [K10411]
- DNAL4 (104329814): dynein light chain 4, axonemal [K10412]
- DCTN3 (104336821): dynactin subunit 3 [K10425]
- DCTN4 (104326901): LOW QUALITY PROTEIN: dynactin subunit 4 [K10426]
- DCTN5 (104339556): dynactin subunit 5 [K10427]
- DCTN6 (104330324): dynactin subunit 6 [K10428]
- ACTR1A (104335828): alpha-centractin [K16575]
- ACTR10 (104338418): actin-related protein 10 [K16576]
- CAPZA3 (104337130): LOW QUALITY PROTEIN: F-actin-capping protein subunit alpha-3 [K10364]
- CAPZA2 (104337501): F-actin-capping protein subunit alpha-2 [K10364]
- CAPZA1 (104338727): F-actin-capping protein subunit alpha-1 [K10364]
- CAPZB (104335959): F-actin-capping protein subunit beta [K10365]
- BICDL1 (104331455): bicaudal D-related protein 1 [K16756]
- HOOK3 (104333559): protein Hook homolog 3 [K16536]
- 104327336: tubulin alpha-8 chain isoform X1 [K07374]
- TUBA1B (104332147): LOW QUALITY PROTEIN: tubulin alpha-8 chain-like [K07374]
- TUBAL3 (104334810): LOW QUALITY PROTEIN: tubulin alpha chain-like 3 [K07374]
- 104334819: tubulin alpha chain-like [K07374]
- 104336581: tubulin alpha-3 chain-like [K07374]
- 104339160: tubulin alpha-4A chain-like [K07374]
- 104339161: LOW QUALITY PROTEIN: tubulin alpha-5 chain-like [K07374]
- 104326198: tubulin beta chain-like [K07375]
- 104327415: tubulin beta chain [K07375]
- 104327422: tubulin beta chain-like [K07375]
- TUBB1 (104328798): tubulin beta-1 chain [K07375]
- TUBB6 (104333428): tubulin beta-6 chain [K07375]
- TUBB4B (104335360): tubulin beta chain [K07375]
- TUBG1 (104329122): tubulin gamma-1 chain [K10389]
- TUBD1 (104339630): LOW QUALITY PROTEIN: tubulin delta chain [K10390]
- TUBE1 (104332683): tubulin epsilon chain [K10391]
- KIF5C (104331761): kinesin heavy chain isoform 5C [K10396; EC 5.6.1.3]
- KIF5B (104339044): kinesin-1 heavy chain [K10396; EC 5.6.1.3]
- KLC4 (104333600): kinesin light chain 4 [K10407]
- KLC1 (104336530): LOW QUALITY PROTEIN: kinesin light chain 1 [K10407]
- KIF3A (104327515): kinesin-like protein KIF3A [K10394]
- KIF3B (104328547): kinesin-like protein KIF3B [K20196]
- KIFAP3 (104333749): LOW QUALITY PROTEIN: kinesin-associated protein 3 [K25388]
- KIF3C (104337465): kinesin-like protein KIF3C [K20197]
- KIF17 (104338990): LOW QUALITY PROTEIN: kinesin-like protein KIF17 [K20198]
- KIF1B (104332803): kinesin-like protein KIF1B isoform X1 [K10392]
- KIF1A (104336884): kinesin-like protein KIF1A [K10392]
- KIF13A (104333861): kinesin-like protein KIF13A [K17914]
- KIF13B (104336482): kinesin-like protein KIF13B [K17914]
- KIF14 (104329711): LOW QUALITY PROTEIN: kinesin-like protein KIF14 [K17915]
- KIF16B (104334297): kinesin-like protein KIF16B [K17916]
- STARD9 (104328185): stAR-related lipid transfer protein 9 [K16491]
- KIF4A (104327973): LOW QUALITY PROTEIN: chromosome-associated kinesin KIF4-like [K10395]
- KIF7 (104337824): kinesin-like protein KIF7 [K18806]
- KIF21B (104327338): LOW QUALITY PROTEIN: kinesin-like protein KIF21B [K24185]
- KIF21A (104328732): kinesin-like protein KIF21A [K24185]
- KIF27 (104331177): kinesin-like protein KIF27 [K24186]
- KIF11 (104330483): kinesin-like protein KIF11 [K10398]
- KIF20A (104326340): kinesin-like protein KIF20A [K10402]
- KIF20B (104330466): LOW QUALITY PROTEIN: kinesin-like protein KIF20B [K10402]
- 104332325: kinesin-like protein KIF20A [K10402]
- KIF23 (104332010): kinesin-like protein KIF23 [K17387]
- CENPE (104331716): LOW QUALITY PROTEIN: centromere-associated protein E [K11498]
- KIF18A (104331795): kinesin-like protein KIF18A [K10401]
- KIF19 (104331234): kinesin-like protein KIF19 [K26157]
- KIF6 (104326686): kinesin-like protein KIF6 [K10397]
- KIF9 (104338066): kinesin-like protein KIF9 [K10397]
- KIF26A (104333081): LOW QUALITY PROTEIN: kinesin-like protein KIF26A [K10404]
- KIF26B (104336344): kinesin-like protein KIF26B [K10404]
- KIF15 (104335797): kinesin-like protein KIF15 [K10400]
- KIF2A (104337721): kinesin-like protein KIF2A isoform X1 [K10393]
- KIF24 (104337948): kinesin-like protein KIF24 [K10393]
- KIF2C (104339493): kinesin-like protein KIF2C [K10393]
- KIFC3 (104336803): kinesin-like protein KIFC3 [K10406]
- KIF25 (104338102): kinesin-like protein KIF25 [K18627]
- MYO1H (104327795): unconventional myosin-Ih [K10356]
- MYO1B (104328392): unconventional myosin-Ib isoform X1 [K10356]
- MYO1E (104330682): unconventional myosin-Ie [K10356]
- MYO1C (104332781): unconventional myosin-Ic [K10356]
- MYO1D (104333349): unconventional myosin-Id [K10356]
- 104333992: LOW QUALITY PROTEIN: uncharacterized protein LOC104333992 [K10356]
- MYO1F (104335640): unconventional myosin-If-like [K10356]
- MYO3B (104329040): myosin-IIIb [K08834; EC 2.7.11.1]
- MYO3A (104339292): myosin-IIIa [K08834; EC 2.7.11.1]
- 104330532: LOW QUALITY PROTEIN: unconventional myosin-Vb-like [K10357]
- MYO5A (104334627): unconventional myosin-Va [K10357]
- MYO5B (104335612): unconventional myosin-Vb [K10357]
- MYO6 (104334530): LOW QUALITY PROTEIN: unconventional myosin-VI [K10358]
- MYO7A (104326266): unconventional myosin-VIIa [K10359]
- MYO7B (104327849): unconventional myosin-VIIb [K21868]
- MYO9B (104328744): LOW QUALITY PROTEIN: unconventional myosin-IXb [K10360]
- MYO9A (104330652): unconventional myosin-IXa [K10360]
- 104329058: unconventional myosin-X-like [K12559]
- MYO10 (104333091): unconventional myosin-X [K12559]
- MYO15A (104337283): unconventional myosin-XV [K10361]
- MYO16 (104328451): unconventional myosin-XVI [K17481]
- MYO19 (104329426): unconventional myosin-XIX [K25838]
- 104330261: myosin-3 isoform X1 [K24220]
- 104330319: LOW QUALITY PROTEIN: myosin-1-like [K24220]
- 104330330: LOW QUALITY PROTEIN: myosin heavy chain, skeletal muscle, adult-like [K24220]
- 104330341: LOW QUALITY PROTEIN: myosin-13-like [K24220]
- 104332599: LOW QUALITY PROTEIN: myosin-1-like [K24220]
- MYH15 (104333862): myosin-15 isoform X1 [K24220]
- MYH7B (104338366): LOW QUALITY PROTEIN: myosin-7B [K24220]
- 104332151: myosin-7-like [K17751]
- MYH11 (104331014): myosin-11 isoform X1 [K10352]
- MYH9 (104338023): myosin-9 isoform X1 [K10352]
- MYL1 (104338573): myosin light chain 1/3, skeletal muscle isoform isoform X1 [K05738]
- MYL3 (104332875): myosin light chain 3 [K12749]
- MYL4 (104338689): myosin light chain 4 [K12750]
- MYL2 (104335849): myosin regulatory light chain 2, ventricular/cardiac muscle isoform [K10351]
- MYL9 (104333122): myosin regulatory light polypeptide 9 isoform X1 [K12755]
- MYL10 (104328643): myosin regulatory light chain 10 [K12756]
- 104326624: myosin regulatory light chain 2, smooth muscle minor isoform-like isoform X1 [K12757]
- 104326625: myosin regulatory light chain 2, smooth muscle minor isoform isoform X1 [K12757]
- ACTA1 (104332605): LOW QUALITY PROTEIN: actin, alpha skeletal muscle [K10354]
- ACTA2 (104330442): actin, aortic smooth muscle isoform X1 [K12313]
- ACTC1 (104338997): actin, alpha cardiac muscle 1 [K12314]
- ACTG2 (104331283): actin, gamma-enteric smooth muscle-like [K12315]
- ACTB (104330516): actin, cytoplasmic 1 isoform X1 [K05692]
- 104330628: actin, cytoplasmic type 5 isoform X1 [K05692]
- ACTG1 (104334680): actin, cytoplasmic 2-like [K05692]
- TNNC1 (104336625): troponin C, slow skeletal and cardiac muscles [K05865]
- TNNI1 (104337051): troponin I, slow skeletal muscle [K10371]
- TNNI2 (104330124): troponin I, fast skeletal muscle [K12043]
- TNNT3 (104330122): troponin T, fast skeletal muscle isoform X1 [K12046]
- TNNT2 (104337052): troponin T, cardiac muscle [K12045]
- TPM1 (104337400): tropomyosin alpha-1 chain isoform X1 [K10373]
- TPM2 (104337661): tropomyosin beta chain [K10374]
- TPM3 (104332893): tropomyosin alpha-3 chain isoform X1 [K09290]
- TPM4 (104327978): tropomyosin alpha-4 chain [K10375]
